MapMan bin: Enzyme classification > EC_1 oxidoreductases > EC_1.6 oxidoreductase acting on NADH or NADPH
Species: Saccharum spontaneum
Database: MapMan bin assignment (PLAZA 5.0)
Identifier: 50.1.6
Parent bin: Enzyme classification > EC_1 oxidoreductases

Genes assigned to this bin (3):
- Sspon.03G0013810-1A
- Sspon.03G0013810-2B
- Sspon.03G0013810-3D
